A KEGG organism pathway
Organism: Yersinia frederiksenii (Prokaryotes > Bacteria > Enterobacteria > Yersinia)
The steps and any description are KEGG's general ones. This genome's genes are matched to them by orthology.

Reaction sequence 1:
Step 1: beta-D-Glucose 6-phosphate => D-Glucono-1,5-lactone 6-phosphate. beta-D-Glucose 6-phosphate + NADP+ <=> D-Glucono-1,5-lactone 6-phosphate + NADPH + H+ (R02736, EC 1.1.1.363, 1.1.1.49). Catalysed by glucose-6-phosphate 1-dehydrogenase: zwf (AW19_1050). Alternatively: beta-D-Glucose 6-phosphate + NAD+ <=> D-Glucono-1,5-lactone 6-phosphate + NADH + H+ (R10907, EC 1.1.1.363). Catalysed by glucose-6-phosphate 1-dehydrogenase: zwf.
Step 2: D-Glucono-1,5-lactone 6-phosphate => 6-Phospho-D-gluconate. D-Glucono-1,5-lactone 6-phosphate + H2O <=> 6-Phospho-D-gluconate (R02035, EC 3.1.1.31). Catalysed by 6-phosphogluconolactonase: AW19_2791, AW19_553.
Step 3: 6-Phospho-D-gluconate => D-Ribulose 5-phosphate. 6-Phospho-D-gluconate + NADP+ <=> D-Ribulose 5-phosphate + CO2 + NADPH + H+ (R01528, EC 1.1.1.44). Catalysed by 6-phosphogluconate dehydrogenase: gnd (AW19_676). Alternatively: 6-Phospho-D-gluconate + NAD+ <=> D-Ribulose 5-phosphate + CO2 + NADH + H+ (R10221, EC 1.1.1.343). Catalysed by 6-phosphogluconate dehydrogenase: gnd.
Step 4: D-Ribulose 5-phosphate <=> D-Xylulose 5-phosphate (R01529, EC 5.1.3.1). Catalysed by ribulose-phosphate 3-epimerase: rpe (AW19_3488).
Step 5: From the product of step 3: D-Ribulose 5-phosphate <=> D-Ribose 5-phosphate. D-Ribose 5-phosphate <=> D-Ribulose 5-phosphate (R01056, EC 5.3.1.6). Catalysed by ribose 5-phosphate isomerase A: rpiA (AW19_2388).
Step 6: D-Ribose 5-phosphate + D-Xylulose 5-phosphate <=> Sedoheptulose 7-phosphate + D-Glyceraldehyde 3-phosphate. Sedoheptulose 7-phosphate + D-Glyceraldehyde 3-phosphate <=> D-Ribose 5-phosphate + D-Xylulose 5-phosphate (R01641, EC 2.2.1.1). Catalysed by transketolase: tkt (AW19_2397).
Step 7: Sedoheptulose 7-phosphate + D-Glyceraldehyde 3-phosphate <=> D-Erythrose 4-phosphate + D-Fructose 6-phosphate (R08575, EC 2.2.1.2). Catalysed by transaldolase: tal (AW19_3946).
Step 8: D-Erythrose 4-phosphate + D-Xylulose 5-phosphate <=> D-Fructose 6-phosphate + D-Glyceraldehyde 3-phosphate. D-Fructose 6-phosphate + D-Glyceraldehyde 3-phosphate <=> D-Erythrose 4-phosphate + D-Xylulose 5-phosphate (R01067, EC 2.2.1.1). Catalysed by transketolase: tkt.
Step 9: D-Fructose 6-phosphate <=> alpha-D-Glucose 6-phosphate. alpha-D-Glucose 6-phosphate <=> D-Fructose 6-phosphate (R13199, EC 5.3.1.9). Catalysed by glucose-6-phosphate isomerase: pgi (AW19_2873).
Step 10: alpha-D-Glucose 6-phosphate <=> beta-D-Glucose 6-phosphate (R02739, EC 5.3.1.9). Catalysed by glucose-6-phosphate isomerase: pgi.

Reaction sequence 2:
Step 1: beta-D-Glucose 6-phosphate => D-Glucono-1,5-lactone 6-phosphate. Reaction R02736 (zwf), as in step 1 of reaction sequence 1.
Step 2: D-Glucono-1,5-lactone 6-phosphate => 6-Phospho-D-gluconate. Reaction R02035 (AW19_2791, AW19_553), as in step 2 of reaction sequence 1.
Step 3: 6-Phospho-D-gluconate => 2-Dehydro-3-deoxy-6-phospho-D-gluconate. 6-Phospho-D-gluconate <=> 2-Dehydro-3-deoxy-6-phospho-D-gluconate + H2O (R02036, EC 4.2.1.12). Catalysed by phosphogluconate dehydratase: edd (AW19_1839).
Step 4: 2-Dehydro-3-deoxy-6-phospho-D-gluconate <=> D-Glyceraldehyde 3-phosphate + Pyruvate (R05605, EC 4.1.2.14). Catalysed by 2-dehydro-3-deoxyphosphogluconate aldolase / (4S)-4-hydroxy-2-oxoglutarate aldolase: eda (AW19_1051).

Reaction sequence 3 (genes listed for only part of it):
Step 1: D-Ribulose 5-phosphate + Formaldehyde <=> D-arabino-Hex-3-ulose 6-phosphate. Reaction R05338. No gene is listed for this step.
Step 2: D-arabino-Hex-3-ulose 6-phosphate <=> D-Fructose 6-phosphate. Reaction R05339. No gene is listed for this step.
Step 3: D-Fructose 6-phosphate => D-Fructose 1,6-bisphosphate. ATP + D-Fructose 6-phosphate <=> ADP + D-Fructose 1,6-bisphosphate (R00756, EC 2.7.1.11). Catalysed by 6-phosphofructokinase 1: pfkA (AW19_3117).
Step 4: D-Fructose 1,6-bisphosphate <=> D-Glyceraldehyde 3-phosphate. D-Fructose 1,6-bisphosphate <=> Glycerone phosphate + D-Glyceraldehyde 3-phosphate (R01068, EC 4.1.2.13). Catalysed by fructose-bisphosphate aldolase, class II: fbaA (AW19_2394).

Further reactions:
  D-Ribose 5-phosphate <=> 5-Phospho-alpha-D-ribose 1-diphosphate. ATP + D-Ribose 5-phosphate <=> AMP + 5-Phospho-alpha-D-ribose 1-diphosphate (R01049, EC 2.7.6.1). Catalysed by ribose-phosphate pyrophosphokinase: prs (AW19_1004).
  2-Dehydro-3-deoxy-D-gluconate => 2-Dehydro-3-deoxy-6-phospho-D-gluconate. ATP + 2-Dehydro-3-deoxy-D-gluconate <=> ADP + 2-Dehydro-3-deoxy-6-phospho-D-gluconate (R01541, EC 2.7.1.45). Catalysed by 2-dehydro-3-deoxygluconokinase: AW19_3391.
  D-Fructose 1,6-bisphosphate => D-Fructose 6-phosphate. D-Fructose 1,6-bisphosphate + H2O <=> D-Fructose 6-phosphate + Orthophosphate (R00762, EC 3.1.3.11). Catalysed by fructose-1,6-bisphosphatase II: glpX (AW19_3109); fructose-1,6-bisphosphatase I: fbp (AW19_3785).
  alpha-D-Glucose 6-phosphate <=> beta-D-Fructose 6-phosphate (R02740, EC 5.3.1.9). Catalysed by glucose-6-phosphate isomerase: pgi.
  D-Gluconic acid => 6-Phospho-D-gluconate. ATP + D-Gluconic acid <=> ADP + 6-Phospho-D-gluconate (R01737, EC 2.7.1.12). Catalysed by gluconokinase: AW19_1845, AW19_3432.
  D-Gluconic acid <=> 2-Keto-D-gluconic acid. D-Gluconic acid + NADP+ <=> 2-Keto-D-gluconic acid + NADPH + H+ (R01739, EC 1.1.1.215). Catalysed by glyoxylate/hydroxypyruvate/2-ketogluconate reductase: ghrB (AW19_3309).
  D-Glucose => D-Glucono-1,5-lactone. D-Glucose + Quinone <=> D-Glucono-1,5-lactone + Hydroquinone (R00305, EC 1.1.5.9). Catalysed by glucose dehydrogenase: AW19_277.
  D-Ribose <=> D-Ribose 5-phosphate. ATP + D-Ribose <=> ADP + D-Ribose 5-phosphate (R01051, EC 2.7.1.15). Catalysed by ribokinase: rbsK (AW19_3243).
  alpha-D-Ribose 1-phosphate <=> D-Ribose 5-phosphate (R01057, EC 5.4.2.2, 5.4.2.7). Catalysed by phosphoglucomutase: pgm (AW19_491); phosphopentomutase: AW19_2070, deoB (AW19_3924).
  2-Deoxy-D-ribose 1-phosphate <=> 2-Deoxy-D-ribose 5-phosphate (R02749, EC 5.4.2.7). Catalysed by phosphopentomutase: AW19_2070, deoB.
  2-Deoxy-D-ribose 5-phosphate <=> D-Glyceraldehyde 3-phosphate. 2-Deoxy-D-ribose 5-phosphate <=> D-Glyceraldehyde 3-phosphate + Acetaldehyde (R01066, EC 4.1.2.4). Catalysed by deoxyribose-phosphate aldolase: deoC (AW19_1747), deoC (AW19_3922).
  Deoxyribose <=> 2-Deoxy-D-ribose 5-phosphate. 2-Deoxy-D-ribose 5-phosphate + ADP <=> Deoxyribose + ATP (R02750, EC 2.7.1.15). Catalysed by ribokinase: rbsK.
  D-Ribose 1,5-bisphosphate => 5-Phospho-alpha-D-ribose 1-diphosphate. D-Ribose 1,5-bisphosphate + ATP <=> 5-Phospho-alpha-D-ribose 1-diphosphate + ADP (R06836, EC 2.7.4.23). Catalysed by ribose 1,5-bisphosphokinase: phnN (AW19_3837).

Compounds on the reference map, across all species:
Pyruvate; D-Glucose; D-Fructose 6-phosphate; D-Ribose 5-phosphate; D-Glyceraldehyde 3-phosphate; 5-Phospho-alpha-D-ribose 1-diphosphate; D-Ribose; 3-Phospho-D-glycerate; D-Glucono-1,5-lactone; D-Ribulose 5-phosphate; 2-Dehydro-3-deoxy-D-gluconate; beta-D-Glucose; D-Xylulose 5-phosphate; D-Gluconic acid; D-Glycerate; D-Erythrose 4-phosphate; 6-Phospho-D-gluconate; D-Fructose 1,6-bisphosphate; D-Glyceraldehyde; alpha-D-Ribose 1-phosphate; 2-Phospho-D-glycerate; alpha-D-Glucose 6-phosphate; 2-Deoxy-D-ribose 1-phosphate; 2-Deoxy-D-ribose 5-phosphate; D-Ribose 1,5-bisphosphate; beta-D-Glucose 6-phosphate; D-Ribulose 1,5-bisphosphate; 6-Phospho-2-dehydro-D-gluconate; D-Glucono-1,5-lactone 6-phosphate; Deoxyribose; Sedoheptulose; 2-Amino-2-deoxy-D-gluconate; 2-Dehydro-3-deoxy-6-phospho-D-gluconate; Sedoheptulose 7-phosphate; D-arabino-Hex-3-ulose 6-phosphate; 2-Keto-D-gluconic acid; D-Glucosaminate-6-phosphate

This pathway is Pentose phosphate pathway - Yersinia frederiksenii.
KEGG pathway yfr00030
Class: Metabolism > Carbohydrate metabolism

The pentose phosphate pathway is a process of glucose turnover that produces NADPH as reducing equivalents and pentoses as essential parts of nucleotides. There are two different phases in the pathway. One is irreversible oxidative phase in which glucose-6P is converted to ribulose-5P by oxidative decarboxylation, and NADPH is generated. The other is reversible non-oxidative phase in which phosphorylated sugars are interconverted to generate xylulose-5P, ribulose-5P, and ribose-5P. Phosphoribosyl pyrophosphate (PRPP) formed from ribose-5P is an activated compound used in the biosynthesis of histidine and purine/pyrimidine nucleotides. This pathway map also shows the Entner-Doudoroff pathway where 6-P-gluconate is dehydrated and then cleaved into pyruvate and glyceraldehyde-3P.

Modules complete in this genome:
  Glucuronate degradation, glucuronate => pyruvate + glyceraldehyde-3P (M00061)
  Pentose phosphate pathway (Pentose phosphate cycle) (M00004)
  PRPP biosynthesis, ribose-5P => PRPP (M00005)
  Pentose phosphate pathway, oxidative phase, glucose-6P => ribulose-5P (M00006)
  Pentose phosphate pathway, non-oxidative phase, fructose-6P => ribose-5P (M00007)
  Entner-Doudoroff pathway, glucose-6P => glyceraldehyde-3P + pyruvate (M00008)
  Galacturonate degradation, bacteria, galacturonate => pyruvate + glyceraldehyde-3P (M00631)

Related pathways:
  Glycolysis / Gluconeogenesis; Pentose and glucuronate interconversions; Galactose metabolism; Purine metabolism; Pyrimidine metabolism; Histidine metabolism; Glyoxylate and dicarboxylate metabolism; Vitamin B6 metabolism
